Pathway: Exopolysaccharide biosynthesis - Leptotrichia sp. oral taxon 498
KEGG pathway leq00543
Organism: Leptotrichia sp. oral taxon 498 (Prokaryotes > Bacteria > Fusobacteriota > Leptotrichia)
Genes are placed on KEGG's reference pathway by orthology. The organism may not use every step.
Class: Metabolism > Glycan biosynthesis and metabolism

Genes:
* BCB68_04350: serine O-acetyltransferase [K00640; EC 2.3.1.30]
